Ligand: S100A8
Organism: Bos taurus
Protein name: Protein S100-A8

Receptors in cell-cell communication lists:
- AGER (Advanced glycation end product-specific receptor): listed by ConnectomeDB2025; inferred from the human pair; PMID 28504650
- ALCAM (CD166 antigen): listed by ConnectomeDB2025; inferred from the human pair; PMID 27151304
- CD36 (Platelet glycoprotein 4): listed by ConnectomeDB2025; inferred from the human pair; PMID 11141076
- CD68: listed by ConnectomeDB2025; inferred from the human pair; PMID 27312849
- CD69: listed by ConnectomeDB2025; inferred from the human pair; PMID 26296369
- LY96 (Lymphocyte antigen 96): listed by ConnectomeDB2025; inferred from the human pair; PMID 17767165
- MCAM: listed by ConnectomeDB2025; inferred from the human pair; PMID 27151304
- NPTN: listed by ConnectomeDB2025; inferred from the human pair; PMID 27388991
- TLR2 (Toll-like receptor 2): listed by ConnectomeDB2025; inferred from the human pair; PMID 26329314
- TLR4 (Toll-like receptor 4): listed by ConnectomeDB2025; inferred from the human pair; PMID 17767165, 26329314